Arginine and proline metabolism in Aeromonas bestiarum
Subsystem of Aeromonas_bestiarum_S27_bc27_testmultiplegenomes (TheMEMOLab/SalmonMicrobialGenomeAtlas_SMGA), a genome-scale metabolic model of Aeromonas bestiarum. It holds 20 reactions and 19 genes.

- 5-Deoxyadenosine + H2O => 5-deoxyribose + Adenine in the cytosol. 5-deoxyadenosine nuclosidase, no gene assigned.
- N-acetyl-L-glutamate(2-) + ATP => N-acetyl-L-gamma-glutamyl phosphate(3-) + ADP in the cytosol. acetylglutamate kinase (EC 2.7.2.8), encoded by Aeromonas_bestiarum_S27_bc27__testmultiplegenomes.RAST.CDS.3705.
- L-arginine + H2O => L-citrulline + Ammonium in the cytosol. Arginine deiminase, encoded by Aeromonas_bestiarum_S27_bc27__testmultiplegenomes.RAST.CDS.3340.
- L-arginine + H+ => agmatinium(2+) + CO2 in the cytosol. arginine decarboxylase (EC 4.1.1.19), encoded by Aeromonas_bestiarum_S27_bc27__testmultiplegenomes.RAST.CDS.4721 or Aeromonas_bestiarum_S27_bc27__testmultiplegenomes.RAST.CDS.4722.
- L-arginine + Succinyl-CoA => CoA + H+ + N2-Succinyl-L-arginine in the cytosol. Arginine succinyltransferase (EC 2.3.1.109), encoded by Aeromonas_bestiarum_S27_bc27__testmultiplegenomes.RAST.CDS.4300.
- 2 H2O + 2 H+ + N2-Succinyl-L-arginine => CO2 + 2 Ammonium + N2-Succinyl-L-ornithine in the cytosol. Succinylarginine dihydrolase (EC 3.5.3.23), encoded by Aeromonas_bestiarum_S27_bc27__testmultiplegenomes.RAST.CDS.1774.
- 2-Oxoglutarate + N2-Succinyl-L-ornithine => L-glutamate + N2-Succinyl-L-glutamate 5-semialdehyde in the cytosol. Succinylornithine transaminase (EC 2.6.1.81), encoded by Aeromonas_bestiarum_S27_bc27__testmultiplegenomes.RAST.CDS.4299.
- ATP + L-glutamate => ADP + L-Glutamate 5-phosphate in the cytosol. glutamate 5-kinase (EC 2.7.2.11), encoded by Aeromonas_bestiarum_S27_bc27__testmultiplegenomes.RAST.CDS.2202.
- L-Glutamate 5-phosphate + H+ + NADPH <=> L-Glutamate 5-semialdehyde + NADP+ + phosphate in the cytosol. Glutamate-5-semialdehyde dehydrogenase, reversible, encoded by Aeromonas_bestiarum_S27_bc27__testmultiplegenomes.RAST.CDS.2201.
- H2O + NAD+ + N2-Succinyl-L-glutamate 5-semialdehyde => 2 H+ + NADH + N2-Succinyl-L-glutamate in the cytosol. Succinylglutamic semialdehyde dehydrogenase (EC 1.2.1.71), encoded by Aeromonas_bestiarum_S27_bc27__testmultiplegenomes.RAST.CDS.4301.
- H2O + N2-Succinyl-L-glutamate => L-glutamate + Succinate in the cytosol. Succinylglutamate desuccinylase (EC 3.5.1.96), encoded by Aeromonas_bestiarum_S27_bc27__testmultiplegenomes.RAST.CDS.1468.
- ATP + CO2 + Ammonium <=> ADP + Carbamoyl phosphate + 2 H+ in the cytosol. Carbamate kinase (EC 2.7.2.2), encoded by Aeromonas_bestiarum_S27_bc27__testmultiplegenomes.RAST.CDS.3341.
- creatinine + H2O + H+ <=> N-Methylhydantoin + Ammonium in the cytosol. Creatinine iminohydrolase, encoded by Aeromonas_bestiarum_S27_bc27__testmultiplegenomes.RAST.CDS.3138.
- 4-hydroxy-2-oxoglutarate(2-) <=> glyoxylate + Pyruvate in the cytosol. 2-dehydro-3-deoxy-phosphogluconate aldolase (EC 4.1.3.16, 4.1.3.42), encoded by (Aeromonas_bestiarum_S27_bc27__testmultiplegenomes.RAST.CDS.1710 or Aeromonas_bestiarum_S27_bc27__testmultiplegenomes.RAST.CDS.2887) and (Aeromonas_bestiarum_S27_bc27__testmultiplegenomes.RAST.CDS.2887 or Aeromonas_bestiarum_S27_bc27__testmultiplegenomes.RAST.CDS.1710).
- 5-Methylthioadenosine + H2O => 5-Methylthio-D-ribose + Adenine in the cytosol. methylthioadenosine nucleosidase (EC 3.2.2.16, 3.2.2.9), encoded by Aeromonas_bestiarum_S27_bc27__testmultiplegenomes.RAST.CDS.92 and Aeromonas_bestiarum_S27_bc27__testmultiplegenomes.RAST.CDS.92.
- NADP+ + L-proline <=> 1-Pyrroline-5-carboxylate + 2 H+ + NADPH in the cytosol. L-ProlineNADP+ 5-oxidoreductase, encoded by Aeromonas_bestiarum_S27_bc27__testmultiplegenomes.RAST.CDS.2422.
- NAD+ + L-proline => 1-Pyrroline-5-carboxylate + 2 H+ + NADH in the cytosol. L-ProlineNAD+ 5-Oxidoreductase (EC 1.5.1.2, 1.5.99.8), encoded by Aeromonas_bestiarum_S27_bc27__testmultiplegenomes.RAST.CDS.2422.
- FAD + L-proline => 1-Pyrroline-5-carboxylate + FADH2 + H+ in the cytosol. Proline Dehydrogenase (EC 1.5.-.-, 1.5.99.8), encoded by Aeromonas_bestiarum_S27_bc27__testmultiplegenomes.RAST.CDS.3907.
- Acetyl-CoA + Spermidine => N(1)-acetylspermidinium(2+) + CoA + H+ in the cytosol. Spermidine acetyltransferase (EC 2.3.1.57), encoded by Aeromonas_bestiarum_S27_bc27__testmultiplegenomes.RAST.CDS.1296.
- Acetyl-CoA + Spermidine => CoA + H+ + N(8)-acetylspermidinium(2+) in the cytosol. Spermidine acetyltransferase (N8) (EC 2.3.1.57, 2.6.1.29), encoded by Aeromonas_bestiarum_S27_bc27__testmultiplegenomes.RAST.CDS.1296.

Genes: Aeromonas_bestiarum_S27_bc27__testmultiplegenomes.RAST.CDS.3705, Aeromonas_bestiarum_S27_bc27__testmultiplegenomes.RAST.CDS.3340, Aeromonas_bestiarum_S27_bc27__testmultiplegenomes.RAST.CDS.4721, Aeromonas_bestiarum_S27_bc27__testmultiplegenomes.RAST.CDS.4722, Aeromonas_bestiarum_S27_bc27__testmultiplegenomes.RAST.CDS.4300, Aeromonas_bestiarum_S27_bc27__testmultiplegenomes.RAST.CDS.3341, Aeromonas_bestiarum_S27_bc27__testmultiplegenomes.RAST.CDS.3138, Aeromonas_bestiarum_S27_bc27__testmultiplegenomes.RAST.CDS.1710, Aeromonas_bestiarum_S27_bc27__testmultiplegenomes.RAST.CDS.2887, Aeromonas_bestiarum_S27_bc27__testmultiplegenomes.RAST.CDS.2201, Aeromonas_bestiarum_S27_bc27__testmultiplegenomes.RAST.CDS.2202, Aeromonas_bestiarum_S27_bc27__testmultiplegenomes.RAST.CDS.92, Aeromonas_bestiarum_S27_bc27__testmultiplegenomes.RAST.CDS.2422, Aeromonas_bestiarum_S27_bc27__testmultiplegenomes.RAST.CDS.3907, Aeromonas_bestiarum_S27_bc27__testmultiplegenomes.RAST.CDS.1774, Aeromonas_bestiarum_S27_bc27__testmultiplegenomes.RAST.CDS.1468, Aeromonas_bestiarum_S27_bc27__testmultiplegenomes.RAST.CDS.4301, Aeromonas_bestiarum_S27_bc27__testmultiplegenomes.RAST.CDS.4299, Aeromonas_bestiarum_S27_bc27__testmultiplegenomes.RAST.CDS.1296